UMP biosynthesis via de novo pathway in Schistosoma margrebowiei

Class: Pyrimidine metabolism. Proteins placed by automatic annotation (unreviewed entries).

Sub-pathway: (S)-dihydroorotate from bicarbonate
Step 2 of 3: aspartate carbamoyltransferase (EC 2.1.3.2). Genes: SMRZ_LOCUS7341 (A0A183LU66)
  carbamoyl phosphate + L-aspartate = N-carbamoyl-L-aspartate + phosphate + H(+) [RHEA:20013]

Sub-pathway: orotate from (S)-dihydroorotate (quinone route)
Step 1 of 1: dihydroorotate dehydrogenase (quinone) (EC 1.3.5.2). Genes: SMRZ_LOCUS703 (A0A183LA78)
  (S)-dihydroorotate + a quinone = orotate + a quinol [RHEA:30187]

Not placed at a step:
Other members. Genes: SMRZ_LOCUS2780 (A0A183LG55)
